# Cell cycle organisation > cell cycle control > cyclin-dependent regulation > cyclin activities > cyclin (CYCT)

Organism: Brassica oleracea
Source: MapMan bin assignment (PLAZA 5.0)

Genes assigned to this bin (9):
- BolC1t01324H
- BolC1t01328H
- BolC1t03655H
- BolC2t10651H
- BolC3t13833H
- BolC3t19693H
- BolC3t20498H
- BolC7t42271H
- BolC7t43329H

Identifier: 13.1.1.1.9
Parent bin: Cell cycle organisation > cell cycle control > cyclin-dependent regulation > cyclin activities
